TRNA-queuosine biosynthesis in Inhella crocodyli

Class: tRNA modification. Proteins placed by automatic annotation (unreviewed entries).

Member: preQ1 synthase (EC 1.7.1.13). Genes: queF (EOD73_03325, A0A3S2V4E2)
  7-aminomethyl-7-carbaguanine + 2 NADP(+) = 7-cyano-7-carbaguanine + 2 NADPH + 3 H(+) [RHEA:13409]
Member: tRNA-guanosine(34) preQ1 transglycosylase (EC 2.4.2.29). Genes: tgt (EOD73_11935, A0A437LHH5)
  7-aminomethyl-7-carbaguanine + guanosine(34) in tRNA = 7-aminomethyl-7-carbaguanosine(34) in tRNA + guanine [RHEA:24104]
Member: S-adenosylmethionine:tRNA ribosyltransferase-isomerase (EC 2.4.99.17). Genes: queA (EOD73_11895, A0A437LHI8)
  7-aminomethyl-7-carbaguanosine(34) in tRNA + S-adenosyl-L-methionine = epoxyqueuosine(34) in tRNA + adenine + L-methionine + 2 H(+) [RHEA:32155]
Member: epoxyqueuosine reductase (EC 1.17.99.6). Genes: queG (EOD73_02245, A0A3S2UHI5)
  epoxyqueuosine(34) in tRNA + AH2 = queuosine(34) in tRNA + A + H2O [RHEA:32159]
